Acetyl-CoA biosynthesis in Endobacterium cereale

Class: Metabolic intermediate biosynthesis. Proteins placed by automatic annotation (unreviewed entries).

Sub-pathway: acetyl-CoA from acetate
Step 1 of 2: acetate kinase (EC 2.7.2.1). Genes: ackA (GAO09_09370, A0A6A8A8N6)
  acetate + ATP = acetyl phosphate + ADP [RHEA:11352]
Step 2 of 2: phosphate acetyltransferase (EC 2.3.1.8). Genes: GAO09_09365 (A0A6A8A8M7)
  acetyl-CoA + phosphate = acetyl phosphate + CoA [RHEA:19521]
